Selenocysteinyl-tRNA(Sec) biosynthesis in Ustilago trichophora

Class: Aminoacyl-tRNA biosynthesis. Proteins placed by automatic annotation (unreviewed entries).

Other members. Genes: UTRI_01541 (A0A5C3DWP2), UTRI_01541_B (A0A5C3E627)
